Organism: Homo sapiens
Evidence: text mining, prediction, high-throughput screens or automatic expansion of pathway diagrams; not curated as such by hand

Text-mined or predicted regulation:
CSNK2A2 (Casein kinase II subunit alpha') acts on [this gene product] [NetworKIN; PMID 17570479]
Transcription factors without a cited paper, each regulates transcription of [this gene product]: CEBPA, E2F1, E2F4, ETS1, FOXA1, FOXP1, GATA2, GATA3, HNF4A, MITF, SPI1, TFAP2C [PAZAR, DoRothEA confidence D]; CTCF [ENCODE-proximal, PAZAR, DoRothEA confidence D]; GLYR1, SP2 [ReMap, DoRothEA confidence D]; STAT1 [ARACNe-GTEx, PAZAR, DoRothEA confidence D]
Phosphorylation at Ser804 by CSNK2A2 [KEA; PMID 17570479]

Target: DDX46
Identifier: Q7L014
Protein name: Probable ATP-dependent RNA helicase DDX46